EMBL GEMs Geopsychrobacter electrodiphilus DSM 16401: genome-scale metabolic model of Geopsychrobacter electrodiphilus DSM 16401
Built automatically with CarveMe from the RefSeq genome (Machado et al. 2018, PMID 30192979).

The model has 1578 reactions, 1148 metabolites and 889 genes. Metabolites by compartment: cytosol 816, periplasm 200, extracellular space 132.
The model file names no subsystems; reactions are grouped by the subsystem or pathway that their identifiers have in BiGG, VMH, KEGG or MetaCyc, so a group may be only a fragment of its pathway.

Subsystems (reactions, genes):
- Glycerophospholipid metabolism: 149, 19
- Exchange and demand reactions: 134, 0
- Transport, Inner Membrane: 119, 73
- Cell Envelope Biosynthesis: 114, 41
- Cofactor and Prosthetic Group Biosynthesis: 111, 111
- Nucleotide Salvage Pathway: 87, 50
- Alternate Carbon Metabolism: 66, 65
- Transport, Outer Membrane Porin: 65, 5
- Transport: 51, 69
- Membrane Lipid Metabolism: 51, 31
- Lipopolysaccharide Biosynthesis / Recycling: 47, 23
- Inorganic Ion Transport and Metabolism: 38, 33
- Murein Recycling: 30, 18
- Transport, Outer Membrane: 29, 9
- Arginine and proline metabolism: 29, 29
- Transport, extracellular: 23, 13
- Purine and Pyrimidine Biosynthesis: 22, 23
- Reactions with no subsystem: 21, 16
- Tyrosine, Tryptophan, and Phenylalanine Metabolism: 21, 27
- Valine, leucine, and isoleucine metabolism: 19, 22
- Glycolysis / Gluconeogenesis: 19, 29
- Methionine Metabolism: 16, 12
- Histidine metabolism: 15, 13
- Threonine and Lysine Metabolism: 13, 13
- Aromatic Compound degradation: 12, 23
- Amino Acid Metabolism: 12, 12
- Vitamins and Cofactor Biosynthesis: 12, 11
- Oxidative Phosphorylation: 12, 39
- Pentose phosphate pathway: 10, 10
- Citric Acid Cycle: 9, 13
- Cysteine Metabolism: 9, 21
- Energy Metabolism: 9, 19
- Folate Metabolism: 9, 9
- Glycine and Serine Metabolism: 9, 12
- Murein Biosynthesis: 9, 3
- Aromatic Compounds Degradation, B Ketoadipate pathway: 8, 4
- Pyruvate metabolism: 8, 11
- Nitrogen metabolism: 8, 13
- Amino acids and related molecules: 7, 3
- Valine, leucine and isoleucine degradation: 7, 8
- Lipids: 6, 5
- Alanine and Aspartate Metabolism: 6, 10
- Methylglyoxal Metabolism: 6, 6
- Central Metabolism: 6, 12
- Glutamate metabolism: 6, 8
- Anaplerotic Reactions: 6, 7
- 4 hydroxyphenylacetate catabolism: 5, 2
- Lysine metabolism: 5, 4
- Glycine, serine and threonine metabolism: 5, 10
- Nucleotide Metabolism: 4, 4
- Aromatic Acid Breakdown: 3, 2
- Fatty Acid Degradation: 3, 5
- Propanoate metabolism: 3, 5
- Sulfur metabolism: 3, 2
- Membrane bioenergetics: 3, 2
- Pyrimidine catabolism: 3, 3
- Fatty acid activation: 3, 2
- Glycine, serine, alanine, and threonine metabolism: 3, 2
- NAD Metabolism: 3, 3
- Tyrosine metabolism: 2, 1
- Nucleotides: 2, 3
- Glycerolipid metabolism: 2, 2
- Redox Metabolism: 2, 2
- Tryptophan metabolism: 2, 3
- Pyrimidine metabolism: 2, 3
- Carbohydrates and related molecules: 2, 1
- Glyoxylate and dicarboxylate metabolism: 2, 2
- Biomass and maintenance functions: 2, 3
- TCA cycle: 2, 2
- Gluconeogenesis: 2, 1
- 1 2 Propanediol Catabolism: 1, 0
- Benzoate degradation: 1, 2
- Urea cycle and metabolism of amino groups: 1, 1
- Aminosugars metabolism: 1, 0
- Nucleotides and nucleic acids: 1, 0
- Thiamine metabolism: 1, 0
- Coenzymes and prosthetic groups: 1, 0
- IMP Biosynthesis: 1, 1
- Stickland Reaction: 1, 1
- Purine metabolism: 1, 1
- Other Amino Acid Metabolism: 1, 2
- Phenylacetyl-CoA pathway: 1, 0
- Wood Ljungadhl Pathway: 1, 1
- Phosphate and sulfur: 1, 0
- Metal Respiration: 1, 3
- One carbon pool by folate: 1, 1
- Glyoxylate Metabolism: 1, 1
- Butanoate metabolism: 1, 2
- Terpenoid backbone biosynthesis: 1, 1
- Anaplerotic Pathway: 1, 3
- Starch and sucrose metabolism: 1, 1
- Fructose and mannose metabolism: 1, 1
- Other: 1, 0
- Nitrite metabolism: 1, 1
- Phenylalanine metabolism: 1, 0
- Vitamin B6 metabolism: 1, 1
- Pyridoxine Metabolism: 1, 1
- Pentose and glucuronate interconversions: 1, 0
- Glycogen and sucrose metabolism: 1, 1
- Alanine, aspartate and glutamate metabolism: 1, 1
- Oxidoreduction of electron transfer metabolites: 1, 1
- SUCC transport: 1, 1
- Lipopolysaccharide biosynthesis: 1, 1
- Cofactor and Prosthetic Group Metabolism: 1, 2
- ATP-driven transport: 1, 5

Biomass reaction Biomass reaction: 0.000215957 10-Formyltetrahydrofolate + 0.497466 L-Alanine + 0.000215957 S-Adenosyl-L-methionine + 0.286451 L-Arginine + 0.233442 L-Asparagine + 0.233442 L-Aspartate + 52.4155 ATP + 0.00504062 Calcium + 0.00504062 Chloride + 0.000557809 Coenzyme A + 9.68419e-05 Co2+ + 0.129292 CTP + 0.000686609 Cu2+ + 0.0886878 L-Cysteine + 0.0253397 DATP + 0.0261638 DCTP + 0.0261638 DGTP + 0.0253397 DTTP + 0.000215957 Flavin adenine dinucleotide oxidized + 0.00650293 Fe2+ + 0.00756142 Fe3+ + 0.254849 L-Glutamine + 0.254849 L-Glutamate + 0.59329 Glycine + 0.208303 GTP + 47.0666 H2O + 0.0917461 L-Histidine + 0.281354 L-Isoleucine + 0.189029 Potassium + 0.436303 L-Leucine + 0.332324 L-Lysine + 0.148832 L-Methionine + 0.00840103 Magnesium + 0.000215957 5,10-Methylenetetrahydrofolate + 0.000669178 Mn2+ + 9.68419e-05 Menaquinol 8 + 0.00177318 Nicotinamide adenine dinucleotide + 0.000432883 Nicotinamide adenine dinucleotide phosphate + 0.179414 L-Phenylalanine + 0.214074 L-Proline + 0.000215957 Pyridoxal 5'-phosphate + 0.000215957 Riboflavin + 0.208977 L-Serine + 0.004201 Sulfate + 0.000215957 5,6,7,8-Tetrahydrofolate + 0.000215957 Thiamine diphosphate + 0.245675 L-Threonine + 0.0550478 L-Tryptophan + 0.133541 L-Tyrosine + 0.0968419 Undecaprenyl-diphospho-N-acetylmuramoyl-(N-acetylglucosamine)-L-ala-D-glu-meso-2,6-diaminopimeloyl-D-ala-D-ala + 0.139553 UTP + 0.409798 L-Valine + 0.000330231 Zinc => 52.2462 ADP + 52.2462 H+ + 52.242 Phosphate + 0.749462 Diphosphate